FAD biosynthesis in Pollutimonas harenae

Class: Cofactor biosynthesis. Proteins placed by automatic annotation (unreviewed entries).

Sub-pathway: FAD from FMN
Step 1 of 1: FAD synthase (EC 2.7.7.2); riboflavin kinase (EC 2.7.1.26). Genes: H0A62_13775 (A0A853H126)
  FMN + ATP + H(+) = FAD + diphosphate [RHEA:17237]
  riboflavin + ATP = FMN + ADP + H(+) [RHEA:14357]
